Glycolysis in Thiomonas bhubaneswarensis

Class: Carbohydrate degradation. Proteins placed by automatic annotation (unreviewed entries).

Sub-pathway: D-glyceraldehyde 3-phosphate and glycerone phosphate from D-glucose
Step 2 of 4: glucose-6-phosphate isomerase (EC 5.3.1.9). Genes: pgi (Ga0061069_110111, A0A0K6I9V5)
  alpha-D-glucose 6-phosphate = beta-D-fructose 6-phosphate [RHEA:11816]
Step 4 of 4: fructose-bisphosphate aldolase (EC 4.1.2.13). Genes: Ga0061069_101393 (A0A0K6HS52)
  beta-D-fructose 1,6-bisphosphate = D-glyceraldehyde 3-phosphate + dihydroxyacetone phosphate [RHEA:14729]

Sub-pathway: D-glyceraldehyde 3-phosphate from glycerone phosphate
Step 1 of 1: triose-phosphate isomerase (EC 5.3.1.1). Genes: tpiA (Ga0061069_106174, A0A0K6I4I9)
  D-glyceraldehyde 3-phosphate = dihydroxyacetone phosphate [RHEA:18585]

Sub-pathway: pyruvate from D-glyceraldehyde 3-phosphate
Step 2 of 5: phosphoglycerate kinase (EC 2.7.2.3). Genes: pgk (Ga0061069_101394, A0A0K6HSK7)
  (2R)-3-phosphoglycerate + ATP = (2R)-3-phospho-glyceroyl phosphate + ADP [RHEA:14801]
Step 3 of 5: phosphoglycerate mutase (2,3-diphosphoglycerate-dependent) (EC 5.4.2.11); phosphoglycerate mutase (2,3-diphosphoglycerate-independent) (EC 5.4.2.12). Genes: gpmA (Ga0061069_102138, A0A0K6HUR7)
  (2R)-2-phosphoglycerate = (2R)-3-phosphoglycerate [RHEA:15901]
Step 4 of 5: phosphopyruvate hydratase (EC 4.2.1.11). Genes: eno (Ga0061069_106160, A0A0K6I492), eno (Ga0061069_11055, A0A0K6I9A1)
  (2R)-2-phosphoglycerate = phosphoenolpyruvate + H2O [RHEA:10164]
Step 5 of 5: pyruvate kinase (EC 2.7.1.40). Genes: Ga0061069_102207 (A0A0K6HV29)
  pyruvate + ATP = phosphoenolpyruvate + ADP + H(+) [RHEA:18157]

Not placed at a step:
Other members. Genes: Ga0061069_102281 (A0A0K6HVY6)
